698956.3 (emmamglass/Gardnerella_Pangenome): Fatty acid biosynthesis
Organism: Gardnerella lacydonensis
36 reactions and 7 genes.
The model file names no subsystems; reactions are grouped by the subsystem or pathway that their identifiers have in BiGG, VMH, KEGG or MetaCyc, so a group may be only a fragment of its pathway.
The model names genes by KEGG entries, such as gvg:HMPREF0421_21228. These are probably homologs, not this organism's own genes.

reaction | equation | compartment | EC | gene rule | PMID
3-Oxo-Dodecanoyl-[Acyl-Carrier Protein] Reductase | D-3-Hydroxydodecanoyl-[acp] + NADP ⇌ 3-oxododecanoyl-acp + NADPH | cytosol | 1.1.1.100, 2.3.1.85, 2.3.1.86 | gvg:HMPREF0421_21228 or gvh:HMPREF9231_0565 | -
3-oxo-dodecanoyl-[acyl-carrier protein] synthase | Decanoyl-ACP + Malonyl-acyl-carrierprotein- ⇌ CO2 + 3-oxododecanoyl-acp + ACP | cytosol | 2.3.1.179, 2.3.1.180, 2.3.1.41 | gvg:HMPREF0421_21228 | -
3-oxoacyl-[acyl-carrier-protein] synthase | Myristoyl-ACP + Malonyl-acyl-carrierprotein- ⇌ 3-oxohexadecanoyl-acp + CO2 + ACP | cytosol | 2.3.1.179, 2.3.1.180, 2.3.1.41 | gvg:HMPREF0421_21228 | -
(3R)-3-Hydroxypalmitoyl-[acyl-carrier-protein]:NADP+ oxidoreductase | R-3-hydroxypalmitoyl-acyl-carrierprotein- + NADP + 2 H+ ⇌ NADPH + 3-oxohexadecanoyl-acp | cytosol | 1.1.1.100, 2.3.1.85, 2.3.1.86 | gvg:HMPREF0421_21228 or gvh:HMPREF9231_0565 | -
Acetoacetyl-[Acyl-Carrier Protein] Synthase | Acetyl-ACP + Malonyl-acyl-carrierprotein- ⇌ Acetoacetyl-ACP + CO2 + ACP | cytosol | 2.3.1.179, 2.3.1.180, 2.3.1.41 | gvg:HMPREF0421_21228 | -
(3R)-3-Hydroxybutanoyl-[acyl-carrier protein]:NADP+ oxidoreductase | (R)-3-Hydroxybutanoyl-[acyl-carrier protein] + NADP ⇌ NADPH + Acetoacetyl-ACP | cytosol | 1.1.1.100, 2.3.1.85, 2.3.1.86 | gvg:HMPREF0421_21228 or gvh:HMPREF9231_0565 | -
3-Oxoacyl-[Acyl-Carrier-Protein] Synthase Homolog | hexadecanoyl-acp + H+ + Malonyl-acyl-carrierprotein- ⇌ 3-Oxostearoyl-[acp] + CO2 + ACP | cytosol | 2.3.1.-, 2.3.1.179, 2.3.1.41 | gvg:HMPREF0421_21228 | -
Beta-Ketoacyl-Acp Synthetase | Dodecanoyl-ACP + Malonyl-acyl-carrierprotein- ⇌ CO2 + 3-oxotetradecanoyl-acp + ACP | cytosol | 2.3.1.179, 2.3.1.180, 2.3.1.41 | gvg:HMPREF0421_21228 | -
3-Oxo-Meristoyl-[Acyl-Carrier Protein] Reductase | HMA + NADP ⇌ 3-oxotetradecanoyl-acp + NADPH | cytosol | 1.1.1.100, 2.3.1.85, 2.3.1.86 | gvg:HMPREF0421_21228 or gvh:HMPREF9231_0565 | -
FabD | Malonyl-CoA + H+ + ACP ⇌ CoA + Malonyl-acyl-carrierprotein- | cytosol | 2.3.1.39, 2.3.1.85, 2.3.1.86 | gvg:HMPREF0421_21228 | -
3-oxo-decanoyl-[acyl-carrier protein] synthase | Octanoyl-ACP + Malonyl-acyl-carrierprotein- ⇌ 3-oxodecanoyl-acp + CO2 + ACP | cytosol | 2.3.1.179, 2.3.1.180, 2.3.1.41 | gvg:HMPREF0421_21228 | -
(3R)-3-Hydroxydecanoyl-[acyl-carrier-protein]:NADP+ oxidoreductase | (R)-3-Hydroxydecanoyl-[acyl-carrier protein] + NADP ⇌ NADPH + H+ + 3-oxodecanoyl-acp | cytosol | 1.1.1.100, 2.3.1.85, 2.3.1.86 | gvg:HMPREF0421_21228 or gvh:HMPREF9231_0565 | -
3-oxoacyl-[acyl-carrier-protein] synthase III, beta-ketoacyl-ACP synthase III / 3-ketoacyl-acyl carrier protein synthase III (KAS III) | Acetyl-CoA + ACP ⇌ CoA + Acetyl-ACP | cytosol | 2.3.1.179, 2.3.1.180, 2.3.1.38 | gvg:HMPREF0421_21228 | -
3-oxo-hexanoyl-[acyl-carrier protein] synthase | Butyryl-ACP + Malonyl-acyl-carrierprotein- ⇌ 3-Oxohexanoyl-[acp] + CO2 + ACP | cytosol | 2.3.1.179, 2.3.1.180, 2.3.1.41 | gvg:HMPREF0421_21228 | -
3-Hydroxyhexanoyl-[Acyl-Carrier Protein] Reductase | NADP + D-3-Hydroxyhexanoyl-[acp] ⇌ NADPH + 3-Oxohexanoyl-[acp] | cytosol | 1.1.1.100, 2.3.1.85, 2.3.1.86 | gvg:HMPREF0421_21228 or gvh:HMPREF9231_0565 | -
3-oxo-octanoyl-[acyl-carrier protein] synthase | H+ + Hexanoyl-ACP + Malonyl-acyl-carrierprotein- ⇌ CO2 + 3-oxooctanoyl-acp + ACP | cytosol | 2.3.1.179, 2.3.1.180, 2.3.1.41 | gvg:HMPREF0421_21228 | -
(3R)-3-Hydroxyoctanoyl-[acyl-carrier-protein]:NADP+ oxidoreductase | (R)-3-Hydroxyoctanoyl-[acyl-carrier protein] + NADP ⇌ 3-oxooctanoyl-acp + NADPH + H+ | cytosol | 1.1.1.100, 2.3.1.85, 2.3.1.86 | gvg:HMPREF0421_21228 or gvh:HMPREF9231_0565 | -
3-oxoacyl-[acyl-carrier-protein] reductase | NADPH + H+ + 3-Oxostearoyl-[acp] ⇌ NADP + 3-Hydroxystearoyl-[acp] | cytosol | 1.1.1.100 | gvg:HMPREF0421_21228 or gvh:HMPREF9231_0565 | -
3-Hydroxyacyl-Thioester Dehydratase | 3-Hydroxystearoyl-[acp] ⇌ (2E)-Octadecenoyl-[acp] + H2O | cytosol | 4.2.1.- | gvg:HMPREF0421_21228 | -
Trans-Octadec-2-Enoyl-[Acyl-Carrier-Protein] Reductase | Stearoyl-[acyl-carrier protein] + NAD ⇌ NADH + H+ + (2E)-Octadecenoyl-[acp] | cytosol | 1.3.1.-, 1.3.1.9 | gvg:HMPREF0421_21228 | -
Trans Dodec-2-Enoyl-[Acp] Reductase | Dodecanoyl-ACP + NAD ⇌ (2E)-Dodecenoyl-[acp] + NADH + 2 H+ | cytosol | 1.3.1.9, 2.3.1.86 | gvg:HMPREF0421_21228 | -
Fatty-Acid Synthase | D-3-Hydroxydodecanoyl-[acp] ⇌ H2O + (2E)-Dodecenoyl-[acp] | cytosol | 2.3.1.85, 2.3.1.86, 4.2.1.58 | gvg:HMPREF0421_21228 | -
2enoyl-acp reductase (c10:0) | Decanoyl-ACP + NAD ⇌ (2E)-Decenoyl-[acp] + NADH + 2 H+ | cytosol | 1.3.1.9, 2.3.1.86 | gvg:HMPREF0421_21228 | -
Fatty-Acid Synthase | (R)-3-Hydroxydecanoyl-[acyl-carrier protein] ⇌ H2O + H+ + (2E)-Decenoyl-[acp] | cytosol | 2.3.1.85, 2.3.1.86, 4.2.1.58 | gvg:HMPREF0421_21228 | -
Fatty-Acid Synthase | (R)-3-Hydroxyoctanoyl-[acyl-carrier protein] ⇌ (2E)-Octenoyl-[acp] + H2O | cytosol | 2.3.1.85, 2.3.1.86, 4.2.1.58 | gvg:HMPREF0421_21228 | -
Trans Oct-2-Enoyl-[Acp] Reductase | Octanoyl-ACP + NAD ⇌ NADH + H+ + (2E)-Octenoyl-[acp] | cytosol | 1.3.1.9, 2.3.1.86 | gvg:HMPREF0421_21228 | -
Fatty-Acid Synthase | HMA ⇌ (2E)-Tetradecenoyl-[acp] + H2O | cytosol | 2.3.1.85, 2.3.1.86, 4.2.1.59 | gvg:HMPREF0421_21228 | -
C-acyltransferase(decarboxylating, oxoacyl- and enoyl-reducing) | NAD + Myristoyl-ACP ⇌ NADH + 2 H+ + (2E)-Tetradecenoyl-[acp] | cytosol | 1.3.1.9, 2.3.1.86 | gvg:HMPREF0421_21228 | -
2enoyl-acp reductase (c16:0) | NAD + hexadecanoyl-acp ⇌ (2E)-Hexadecenoyl-[acp] + NADH + H+ | cytosol | 1.3.1.9, 2.3.1.86 | gvg:HMPREF0421_21228 | -
Fatty-Acid Synthase | 2 H+ + R-3-hydroxypalmitoyl-acyl-carrierprotein- ⇌ H2O + (2E)-Hexadecenoyl-[acp] | cytosol | 2.3.1.85, 2.3.1.86, 4.2.1.61 | gvg:HMPREF0421_21228 | -
Trans Hex-2-Enoyl-[Acp]-Reductase | Hexanoyl-ACP + NAD ⇌ (2E)-Hexenoyl-[acp] + NADH + H+ | cytosol | 1.3.1.9, 2.3.1.86 | gvg:HMPREF0421_21228 | -
Fatty-Acid Synthase | D-3-Hydroxyhexanoyl-[acp] ⇌ H2O + (2E)-Hexenoyl-[acp] | cytosol | 2.3.1.85, 2.3.1.86, 4.2.1.58 | gvg:HMPREF0421_21228 | -
2enoyl-acp reductase (c4:0) | Butyryl-ACP + NAD ⇌ But-2-enoyl-[acyl-carrier protein] + NADH + 2 H+ | cytosol | 1.3.1.9, 2.3.1.86 | gvg:HMPREF0421_21228 | -
Crotonoyl-[Acyl-Carrier-Protein] Hydratase | (R)-3-Hydroxybutanoyl-[acyl-carrier protein] ⇌ H2O + But-2-enoyl-[acyl-carrier protein] | cytosol | 4.2.1.58 | gvg:HMPREF0421_21228 | -
Acyl-Coenzyme A Ligase | Palmitate + ATP + CoA → Palmitoyl-CoA + PPi + AMP + H+ | cytosol | 6.2.1.3 | gvg:HMPREF0421_20952 or gvg:HMPREF0421_20805 or gvh:HMPREF9231_0834 or gvh:HMPREF9231_0620 | -
ACCOACr | ATP + Acetyl-CoA + H2CO3 → ADP + Phosphate + H+ + Malonyl-CoA | cytosol | 6.4.1.2 | gvg:HMPREF0421_21230 | -

Genes: gvg:HMPREF0421_21228, gvh:HMPREF9231_0565, gvg:HMPREF0421_20952, gvg:HMPREF0421_20805, gvh:HMPREF9231_0834, gvh:HMPREF9231_0620, gvg:HMPREF0421_21230